UMP biosynthesis via de novo pathway in Eubacterium ruminantium

Class: Pyrimidine metabolism. Proteins placed by automatic annotation (unreviewed entries).

Sub-pathway: (S)-dihydroorotate from bicarbonate
Step 1 of 3: carbamoyl-phosphate synthase (glutamine-hydrolyzing) (EC 6.3.5.5); glutaminase (EC 3.5.1.2). Genes: carA (SAMN02745110_01313, A0A1T4MPK1)
  hydrogencarbonate + L-glutamine + 2 ATP + H2O = carbamoyl phosphate + L-glutamate + 2 ADP + phosphate + 2 H(+) [RHEA:18633]
  L-glutamine + H2O = L-glutamate + NH4(+) [RHEA:15889]
Step 1 of 3: carbamoyl-phosphate synthase (glutamine-hydrolyzing) (EC 6.3.5.5); carbamoyl-phosphate synthase (ammonia) (EC 6.3.4.16). Genes: SAMN02745110_00787 (A0A1T4LC82), carB (SAMN02745110_01312, A0A1T4MPI9)
  hydrogencarbonate + L-glutamine + 2 ATP + H2O = carbamoyl phosphate + L-glutamate + 2 ADP + phosphate + 2 H(+) [RHEA:18633]
  hydrogencarbonate + NH4(+) + 2 ATP = carbamoyl phosphate + 2 ADP + phosphate + 2 H(+) [RHEA:18029]
Step 2 of 3: aspartate carbamoyltransferase (EC 2.1.3.2). Genes: pyrB (SAMN02745110_00646, A0A1T4L3U7)
  carbamoyl phosphate + L-aspartate = N-carbamoyl-L-aspartate + phosphate + H(+) [RHEA:20013]
Step 3 of 3: dihydroorotase (EC 3.5.2.3). Genes: pyrC (SAMN02745110_00604, A0A1T4L0S1)
  (S)-dihydroorotate + H2O = N-carbamoyl-L-aspartate + H(+) [RHEA:24296]

Sub-pathway: orotate from (S)-dihydroorotate (NAD(+) route)
Step 1 of 1: dihydroorotate dehydrogenase (NAD(+)) (EC 1.3.1.14). Genes: pyrD (SAMN02745110_00127, A0A1T4K2T9)
  (S)-dihydroorotate + NAD(+) = orotate + NADH + H(+) [RHEA:13513]
  (S)-dihydroorotate + A = orotate + AH2 [RHEA:18073]

Sub-pathway: UMP from orotate
Step 1 of 2: orotate phosphoribosyltransferase (EC 2.4.2.10). Genes: pyrE (SAMN02745110_01901, A0A1T4PAA5)
  orotidine 5'-phosphate + diphosphate = orotate + 5-phospho-alpha-D-ribose 1-diphosphate [RHEA:10380]
Step 2 of 2: orotidine-5'-phosphate decarboxylase (EC 4.1.1.23). Genes: pyrF (SAMN02745110_00129, A0A1T4K2X9)
  orotidine 5'-phosphate + H(+) = UMP + CO2 [RHEA:11596]

Not placed at a step:
Other members. Genes: pyrK (SAMN02745110_00128, A0A1T4K332)
